Lyases: carbon-nitrogen lyases (EC 4.3) in the metabolic network bigg_iJN678 of Synechocystis sp. (strain ATCC 27184 / PCC 6803 / Kazusa)

- L-threonine deaminase (THRD_L): L-threonine => 2-oxobutanoate + NH4(+) [cytoplasm]. Genes: ilvA. EC 4.3.1.19
- Dihydrodipicolinate synthase (DHDPS): pyruvate + L-aspartate 4-semialdehyde => H(+) + (S)-2,3-dihydrodipicolinate + 2 H2O [cytoplasm]. Genes: dapA. EC 4.3.3.7
- Argininosuccinate lyase (ARGSL): H(+) + fumarate + L-arginine <=> Argininosuccinic acid [cytoplasm]. Genes: argH. EC 4.3.2.1
- L-serine deaminase (SERD_L): L-serine => pyruvate + NH4(+) [cytoplasm]. Genes: ilvA. EC 4.3.1.19
- Imidazole-glycerol-3-phosphate synthase (IG3PS): 5-[(5-phospho-1-deoxy-D-ribulos-1-ylimino)methylamino]-1-(5-phospho-beta-D-ribosyl)imidazole-4-carboxamide + L-glutamine => 5-amino-1-(5-phospho-beta-D-ribosyl)imidazole-4-carboxamide + D-erythro-1-(imidazol-4-yl)glycerol 3-phosphate + H(+) + L-glutamate [cytoplasm]. Genes: hisH or hisF. EC 4.3.2.10
- Adenylosuccinate lyase (ADSL2r): 5-amino-1-(5-phospho-beta-D-ribosyl)imidazole-4-carboxamide + fumarate <=> (2S)-2-[5-amino-1-(5-phospho-beta-D-ribosyl)imidazole-4-carboxamido]succinate [cytoplasm]. Genes: purB. EC 4.3.2.2
- Adenylsuccinate lyase (ADSL1r): N6-(1,2-Dicarboxyethyl)-AMP <=> AMP + 4 H(+) + fumarate [cytoplasm]. Genes: purB. EC 4.3.2.2
